UMP biosynthesis via de novo pathway in Hirondellea gigas

Class: Pyrimidine metabolism. Proteins placed by automatic annotation (unreviewed entries).

Sub-pathway: (S)-dihydroorotate from bicarbonate
Step 2 of 3: aspartate carbamoyltransferase (EC 2.1.3.2). Genes: A0A2P2IDP8, A0A6A7G6L7
  carbamoyl phosphate + L-aspartate = N-carbamoyl-L-aspartate + phosphate + H(+) [RHEA:20013]
Step 2 of 3: aspartate carbamoyltransferase (EC 2.1.3.2); carbamoyl-phosphate synthase (glutamine-hydrolyzing) (EC 6.3.5.5); dihydroorotase (EC 3.5.2.3); carbamoyl-phosphate synthase (ammonia) (EC 6.3.4.16); glutaminase (EC 3.5.1.2). Genes: A0A2P2HXN8, A0A6A7FQC8
  carbamoyl phosphate + L-aspartate = N-carbamoyl-L-aspartate + phosphate + H(+) [RHEA:20013]
  hydrogencarbonate + L-glutamine + 2 ATP + H2O = carbamoyl phosphate + L-glutamate + 2 ADP + phosphate + 2 H(+) [RHEA:18633]
  (S)-dihydroorotate + H2O = N-carbamoyl-L-aspartate + H(+) [RHEA:24296]
  hydrogencarbonate + NH4(+) + 2 ATP = carbamoyl phosphate + 2 ADP + phosphate + 2 H(+) [RHEA:18029]
  L-glutamine + H2O = L-glutamate + NH4(+) [RHEA:15889]

Sub-pathway: orotate from (S)-dihydroorotate (quinone route)
Step 1 of 1: dihydroorotate dehydrogenase (quinone) (EC 1.3.5.2). Genes: A0A2P2I4W3
  (S)-dihydroorotate + a quinone = orotate + a quinol [RHEA:30187]

Not placed at a step:
Other members. Genes: A0A2P2I6B4, A0A2P2I6H5, A0A2P2I9A5, A0A2P2IEE7, A0A6A7G4K4, A0A6A7G887, A0A6A7GAS4
